A KEGG organism pathway
Organism: Paracoccus albus (Prokaryotes > Bacteria > Alphaproteobacteria > Paracoccus)
Projected from a reference pathway through KEGG orthologs, so not all of it need apply to this organism.

[Reaction sequence 1]
1. L-Aspartate => 4-Phospho-L-aspartate. ATP + L-Aspartate <=> ADP + 4-Phospho-L-aspartate (R00480, EC 2.7.2.4). Catalysed by aspartate kinase: PAF20_08300, PAF20_09700.
2. 4-Phospho-L-aspartate => L-Aspartate 4-semialdehyde. L-Aspartate 4-semialdehyde + Orthophosphate + NADP+ <=> 4-Phospho-L-aspartate + NADPH + H+ (R02291, EC 1.2.1.11). Catalysed by aspartate-semialdehyde dehydrogenase: asd (PAF20_15645), PAF20_16395.
3. L-Aspartate 4-semialdehyde => L-2,4-Diaminobutanoate. L-Glutamate + L-Aspartate 4-semialdehyde <=> 2-Oxoglutarate + L-2,4-Diaminobutanoate (R06977, EC 2.6.1.76). Catalysed by diaminobutyrate-2-oxoglutarate transaminase: ectB (PAF20_08290); L-2,4-diaminobutyrate transaminase: PAF20_08365.
4. L-2,4-Diaminobutanoate => N(gamma)-Acetyldiaminobutyrate. L-2,4-Diaminobutanoate + Acetyl-CoA <=> N(gamma)-Acetyldiaminobutyrate + CoA (R06978, EC 2.3.1.178). Catalysed by L-2,4-diaminobutyric acid acetyltransferase: ectA (PAF20_08285).
5. N(gamma)-Acetyldiaminobutyrate => Ectoine. N(gamma)-Acetyldiaminobutyrate <=> H2O + Ectoine (R06979, EC 4.2.1.108). Catalysed by L-ectoine synthase: PAF20_08295.

[Reaction sequence 2]
1. Ectoine => N(alpha)-Acetyl-L-2,4-diaminobutyrate. Ectoine + H2O <=> N(alpha)-Acetyl-L-2,4-diaminobutyrate (R09800, EC 3.5.4.44). Catalysed by ectoine hydrolase: doeA (PAF20_08310).
2. N(alpha)-Acetyl-L-2,4-diaminobutyrate => L-2,4-Diaminobutanoate. N(alpha)-Acetyl-L-2,4-diaminobutyrate + H2O <=> L-2,4-Diaminobutanoate + Acetate (R09801, EC 3.5.1.125). Catalysed by N2-acetyl-L-2,4-diaminobutanoate deacetylase: doeB (PAF20_08305).
3. L-2,4-Diaminobutanoate => L-Aspartate 4-semialdehyde. Reaction R06977 (ectB, PAF20_08365), as in step 3 of reaction sequence 1.
4. L-Aspartate 4-semialdehyde => L-Aspartate. L-Aspartate 4-semialdehyde + NAD+ + H2O <=> L-Aspartate + NADH + H+ (R09805, EC 1.2.1.-). Catalysed by aspartate-semialdehyde dehydrogenase: PAF20_08360.

[Reaction sequence 3]
1. 3-Phospho-D-glycerate <=> 3-Phosphonooxypyruvate. 3-Phospho-D-glycerate + NAD+ <=> 3-Phosphonooxypyruvate + NADH + H+ (R01513, EC 1.1.1.95). Catalysed by D-3-phosphoglycerate dehydrogenase / 2-oxoglutarate reductase: serA (PAF20_00715), PAF20_06875, PAF20_10705.
2. 3-Phosphonooxypyruvate <=> O-Phospho-L-serine. O-Phospho-L-serine + 2-Oxoglutarate <=> 3-Phosphonooxypyruvate + L-Glutamate (R04173, EC 2.6.1.52). Catalysed by phosphoserine aminotransferase: PAF20_00720.
3. O-Phospho-L-serine => L-Serine. O-Phospho-L-serine + H2O <=> L-Serine + Orthophosphate (R00582, EC 3.1.3.3). Catalysed by phosphoserine phosphatase: serB (PAF20_15335).

[Reaction sequence 4]
1. Glycine + Lipoylprotein <=> [Protein]-S8-aminomethyldihydrolipoyllysine + CO2 (R03425, EC 1.4.4.2). Catalysed by glycine cleavage system P protein (glycine dehydrogenase): gcvP (PAF20_15820).
2. [Protein]-S8-aminomethyldihydrolipoyllysine + Tetrahydrofolate <=> Dihydrolipoylprotein + 5,10-Methylenetetrahydrofolate + Ammonia (R04125, EC 2.1.2.10). Catalysed by glycine cleavage system T protein (aminomethyltransferase): gcvT (PAF20_15805).
3. Dihydrolipoylprotein => Lipoylprotein. Dihydrolipoylprotein + NAD+ <=> Lipoylprotein + NADH + H+ (R03815, EC 1.8.1.4). Catalysed by dihydrolipoyl dehydrogenase: lpdA (PAF20_07845), lpdA (PAF20_11120).
4. From the substrate of step 2: Glycine + Tetrahydrofolate => Ammonia + 5,10-Methylenetetrahydrofolate. Glycine + Tetrahydrofolate + NAD+ <=> 5,10-Methylenetetrahydrofolate + Ammonia + CO2 + NADH + H+ (R01221, EC 1.4.1.27). Catalysed by glycine cleavage system P protein (glycine dehydrogenase): gcvP; dihydrolipoyl dehydrogenase: lpdA; glycine cleavage system T protein (aminomethyltransferase): gcvT; glycine cleavage system H protein: gcvH (PAF20_15810).

[Reaction sequence 5 (genes listed for only part of it)]
1. L-Aspartate => 4-Phospho-L-aspartate. Reaction R00480 (PAF20_08300, PAF20_09700), as in step 1 of reaction sequence 1.
2. 4-Phospho-L-aspartate => L-Aspartate 4-semialdehyde. Reaction R02291 (asd, PAF20_16395), as in step 2 of reaction sequence 1.
3. L-Aspartate 4-semialdehyde <=> L-Homoserine. L-Homoserine + NAD+ <=> L-Aspartate 4-semialdehyde + NADH + H+ (R01773, EC 1.1.1.3). Catalysed by homoserine dehydrogenase: PAF20_09510. Alternatively: L-Homoserine + NADP+ <=> L-Aspartate 4-semialdehyde + NADPH + H+ (R01775, EC 1.1.1.3). Catalysed by homoserine dehydrogenase: PAF20_09510.
4. L-Homoserine => O-Phospho-L-homoserine. Reaction R01771. No gene is listed for this step.
5. O-Phospho-L-homoserine => L-Threonine. O-Phospho-L-homoserine + H2O <=> L-Threonine + Orthophosphate (R01466, EC 4.2.3.1). Catalysed by threonine synthase: thrC (PAF20_01815).

[Further reactions]
* Glycine <=> L-Serine. 5,10-Methylenetetrahydrofolate + Glycine + H2O <=> Tetrahydrofolate + L-Serine (R00945, EC 2.1.2.1). Catalysed by glycine hydroxymethyltransferase: PAF20_10420.
* L-Serine => Pyruvate. L-Serine <=> Pyruvate + Ammonia (R00220, EC 4.3.1.17, 4.3.1.19). Catalysed by L-serine dehydratase: PAF20_05385; threonine dehydratase: eutB (PAF20_08320), ilvA (PAF20_15850).
* 5-Hydroxyectoine <=> (2S,3S)-2-Acetamido-3-hydroxy-4-aminobutyrate. 5-Hydroxyectoine + H2O <=> (2S,3S)-2-Acetamido-3-hydroxy-4-aminobutyrate (R13638, EC 3.5.4.44). Catalysed by ectoine hydrolase: doeA.
* (2S,3S)-2-Acetamido-3-hydroxy-4-aminobutyrate => 4-Amino-L-allothreonine. (2S,3S)-2-Acetamido-3-hydroxy-4-aminobutyrate + H2O <=> 4-Amino-L-allothreonine + Acetate (R13639, EC 3.5.1.125). Catalysed by N2-acetyl-L-2,4-diaminobutanoate deacetylase: doeB.
* L-Threonine <=> Glycine. L-Threonine <=> Glycine + Acetaldehyde (R00751, EC 4.1.2.48). Catalysed by threonine aldolase: PAF20_10155.
* Glycine <=> L-2-Amino-3-oxobutanoic acid. Acetyl-CoA + Glycine <=> CoA + L-2-Amino-3-oxobutanoic acid (R00371, EC 2.3.1.29). Catalysed by glycine C-acetyltransferase: PAF20_11075.
* Aminoacetone => Methylglyoxal. Aminoacetone + H2O + Oxygen <=> Methylglyoxal + Ammonia + Hydrogen peroxide (R02529, EC 1.4.3.21). Catalysed by primary-amine oxidase: PAF20_14640.
* Glycine => 5-Aminolevulinate. Succinyl-CoA + Glycine <=> 5-Aminolevulinate + CoA + CO2 (R00830, EC 2.3.1.37). Catalysed by 5-aminolevulinate synthase: hemA (PAF20_05770).
* Glycine <=> L-Allothreonine. L-Allothreonine <=> Glycine + Acetaldehyde (R06171, EC 4.1.2.48). Catalysed by threonine aldolase: PAF20_10155.
* L-Threonine => 2-Oxobutanoate. L-Threonine <=> 2-Oxobutanoate + Ammonia (R00996, EC 4.3.1.19). Catalysed by threonine dehydratase: eutB, ilvA.
* L-Threonine => L-2-Amino-3-oxobutanoic acid. L-Threonine + NAD+ <=> L-2-Amino-3-oxobutanoic acid + NADH + H+ (R01465, EC 1.1.1.103). Catalysed by threonine 3-dehydrogenase: tdh (PAF20_11080).
* L-Serine => L-Tryptophan. L-Serine + Indoleglycerol phosphate <=> L-Tryptophan + D-Glyceraldehyde 3-phosphate + H2O (R02722, EC 4.2.1.20). Catalysed by tryptophan synthase alpha chain: trpA (PAF20_08690); tryptophan synthase beta chain: trpB (PAF20_08185), trpB (PAF20_10135).
* D-Glycerate <=> Hydroxypyruvate. D-Glycerate + NAD+ <=> Hydroxypyruvate + NADH + H+ (R01388, EC 1.1.1.81). Catalysed by glyoxylate/hydroxypyruvate reductase: PAF20_03635.
* D-Glycerate <=> Hydroxypyruvate. D-Glycerate + NADP+ <=> Hydroxypyruvate + NADPH + H+ (R01392, EC 1.1.1.79, 1.1.1.81). Catalysed by glyoxylate/hydroxypyruvate reductase: PAF20_03635.
* D-Glycerate => 2-Phospho-D-glycerate. D-Glycerate + ATP <=> 2-Phospho-D-glycerate + ADP (R08572, EC 2.7.1.165). Catalysed by glycerate 2-kinase: PAF20_07445.
* 2-Phospho-D-glycerate <=> 3-Phospho-D-glycerate (R01518, EC 5.4.2.12). Catalysed by 2,3-bisphosphoglycerate-independent phosphoglycerate mutase: gpmI (PAF20_00360).

[Compounds on the reference map, across all species]
CO2; Ammonia; Pyruvate; Glycine; Glyoxylate; L-Aspartate; L-Serine; L-Tryptophan; L-Cysteine; Tetrahydrofolate; 2-Oxobutanoate; Choline; 5,10-Methylenetetrahydrofolate; Hydroxypyruvate; L-Threonine; 3-Phospho-D-glycerate; Sarcosine; D-Glycerate; L-Homoserine; Creatine; 5-Aminolevulinate; L-Aspartate 4-semialdehyde; Methylglyoxal; Betaine aldehyde; Guanidinoacetate; 2-Phospho-D-glycerate; Betaine; D-Serine; 1,3-Diaminopropane; O-Phospho-L-serine; N,N-Dimethylglycine; O-Phospho-L-homoserine; [Protein]-S8-aminomethyldihydrolipoyllysine; Aminoacetone; Lipoylprotein; L-Cystathionine; Phosphatidylserine; Dihydrolipoylprotein; 4-Phospho-L-aspartate; (R)-1-Aminopropan-2-ol; 3-Phosphonooxypyruvate; L-2,4-Diaminobutanoate; L-2-Amino-3-oxobutanoic acid; L-Allothreonine; Ectoine; N(gamma)-Acetyldiaminobutyrate; 5-Hydroxyectoine; N(alpha)-Acetyl-L-2,4-diaminobutyrate

Name of this pathway: Glycine, serine and threonine metabolism - Paracoccus albus
KEGG pathway pals00260
Class: Metabolism > Amino acid metabolism

Serine is derived from 3-phospho-D-glycerate, an intermediate of glycolysis, and glycine is derived from serine. Threonine is an essential amino acid, which animals cannot synthesize. In bacteria and plants, threonine is derived from aspartate.

[Modules complete in this genome]
* Serine biosynthesis, glycerate-3P => serine (M00020)
* Ectoine biosynthesis, aspartate => ectoine (M00033)
* Glycine cleavage system (M00621)
* Ectoine degradation, ectoine => aspartate (M00919)

[Related pathways]
* Glycolysis / Gluconeogenesis; Citrate cycle (TCA cycle); Purine metabolism; Alanine, aspartate and glutamate metabolism; Cysteine and methionine metabolism; Valine, leucine and isoleucine biosynthesis; Lysine biosynthesis; Arginine and proline metabolism; Cyanoamino acid metabolism; D-Amino acid metabolism; Glycerophospholipid metabolism; Sphingolipid metabolism; Pyruvate metabolism; Glyoxylate and dicarboxylate metabolism; Propanoate metabolism; Methane metabolism; Porphyrin metabolism; Sulfur metabolism
